AGORA2 Enterobacter ludwigii UW5: CoA synthesis
Organism: Enterobacter ludwigii UW5
11 reactions and 11 genes.

- 3-methyl-2-oxobutanoate + H2O + 5,10-Methylenetetrahydrofolate => 2-Dehydropantoate + 5,6,7,8-Tetrahydrofolate in the cytosol. 3-methyl-2-oxobutanoate hydroxymethyltransferase (EC 2.1.2.11), encoded by Enterobacter_ludwigii_UW5__.RAST.CDS.1151.
- 2-Dehydropantoate + H+ + NADPH <=> NADP+ + (R)-Pantoate in the cytosol. 2 dehydropantoate 2 reductase (EC 1.1.1.169), encoded by Enterobacter_ludwigii_UW5__.RAST.CDS.260 or (Enterobacter_ludwigii_UW5__.RAST.CDS.1498 or Enterobacter_ludwigii_UW5__.RAST.CDS.1345).
- beta-alanine + ATP + (R)-Pantoate => AMP + H+ + (R)-Pantothenate + Diphosphate in the cytosol. pantothenate synthase (EC 6.3.2.1), encoded by Enterobacter_ludwigii_UW5__.RAST.CDS.1150.
- ATP + (R)-Pantothenate => D-4-Phosphopantothenate + ADP + H+ in the cytosol. Pantothenate Kinase (EC 2.7.1.33), encoded by Enterobacter_ludwigii_UW5__.RAST.CDS.606.
- D-4-Phosphopantothenate + ATP + L-cysteine => N-((R)-4-Phosphopantothenoyl)-L-cysteine + AMP + H+ + Diphosphate in the cytosol. Phosphopantothenate-Cysteine Ligase (EC 6.3.2.-, 6.3.2.5), encoded by Enterobacter_ludwigii_UW5__.RAST.CDS.505.
- N-((R)-4-Phosphopantothenoyl)-L-cysteine + H+ => CO2 + Pantetheine 4-phosphate in the cytosol. Phosphopantothenoylcysteine Decarboxylase (EC 4.1.1.36), encoded by Enterobacter_ludwigii_UW5__.RAST.CDS.505 and Enterobacter_ludwigii_UW5__.RAST.CDS.505.
- ATP + H+ + Pantetheine 4-phosphate => Dephospho-CoA + Diphosphate in the cytosol. Phosphopantetheine Adenylyltransferase (Ec 2.7.7.3), encoded by Enterobacter_ludwigii_UW5__.RAST.CDS.510.
- ATP + Dephospho-CoA => ADP + CoA + H+ in the cytosol. Dephospho Coenzyme A Kinase (EC 2.7.1.24), encoded by Enterobacter_ludwigii_UW5__.RAST.CDS.1118.
- D-4-Phosphopantothenate + CTP + L-cysteine => N-((R)-4-Phosphopantothenoyl)-L-cysteine + CMP + H+ + Diphosphate in the cytosol. (R)-4-Phosphopantothenate:L-Cysteine Ligase Ec:6.3.2.5, encoded by Enterobacter_ludwigii_UW5__.RAST.CDS.505.
- apoprotein + CoA => acyl carrier protein + H+ + adenosine 3,5-bismonophosphate(4-) in the cytosol. acyl-carrier protein synthase (EC 2.7.8.7), encoded by Enterobacter_ludwigii_UW5__.RAST.CDS.3893.
- acyl carrier protein + H2O => apoprotein + H+ + Pantetheine 4-phosphate in the cytosol. [acyl-carrier-protein] phosphodiesterase (EC 3.1.4.14), encoded by Enterobacter_ludwigii_UW5__.RAST.CDS.1324.

Genes: Enterobacter_ludwigii_UW5__.RAST.CDS.3893, Enterobacter_ludwigii_UW5__.RAST.CDS.1324, Enterobacter_ludwigii_UW5__.RAST.CDS.1118, Enterobacter_ludwigii_UW5__.RAST.CDS.260, Enterobacter_ludwigii_UW5__.RAST.CDS.1498, Enterobacter_ludwigii_UW5__.RAST.CDS.1345, Enterobacter_ludwigii_UW5__.RAST.CDS.1151, Enterobacter_ludwigii_UW5__.RAST.CDS.1150, Enterobacter_ludwigii_UW5__.RAST.CDS.606, Enterobacter_ludwigii_UW5__.RAST.CDS.505, Enterobacter_ludwigii_UW5__.RAST.CDS.510